One subsystem of EMBL GEMs Trichococcus collinsii, a genome-scale metabolic model of Trichococcus collinsii: 6 reactions and 6 genes.
The model file names no subsystems; reactions are grouped by the subsystem or pathway that their identifiers have in BiGG, VMH, KEGG or MetaCyc, so a group may be only a fragment of its pathway.

reaction | equation | compartment | EC | gene rule | PMID
Beta-glucosidase | H2O + Cellobiose → 2 D-Glucose | cytosol | 3.2.1.74 | WP_086987256.1 | -
Beta-glucoside kinase | ATP + H2O + Cellobiose → ADP + D-Glucose 6-phosphate + D-Glucose + H+ | cytosol | - | WP_086986434.1 | -
Beta-fructofuranosidase | H2O + Alpha,alpha'-Trehalose 6-phosphate → D-Fructose + D-Glucose 6-phosphate | cytosol | - | WP_086986171.1 | -
Maltose 6  phosphate glucosidase | H2O + Maltose 6'-phosphate → D-Glucose 6-phosphate + D-Glucose | cytosol | 3.2.1.122 | WP_086986171.1 | -
Alpha glucosidase | H2O + Maltose → 2 D-Glucose | cytosol | 3.2.1.20 | WP_086986219.1 or WP_086986220.1 | -
Maltose phosphorylase | Maltose + Phosphate → D-Glucose + Beta D Glucose 1 phosphate | cytosol | 2.4.1.8 | WP_086986167.1 | -

Genes: WP_086987256.1, WP_086986434.1, WP_086986171.1, WP_086986219.1, WP_086986220.1, WP_086986167.1

Subsystem: Starch and sucrose metabolism